Reproductive structure development

Organism: Rosa chinensis
Source: Plant Reactome R-RCH-9031669; GO: reproductive structure development (GO:0048608)

Inferred computationally, by protein orthology, from the curated rice pathway; names of forms and residue numbers follow that pathway's proteins.

Part of: Growth and developmental processes
Contains the pathways:
- Reproductive meristem phase change
- Flower development
- Inflorescence development
- Anther and pollen development
- Seed development

Genes (sub-pathways included) (124): LOC112163909, LOC112164111, LOC112164844, LOC112164947, LOC112165020, LOC112165764, LOC112165950, LOC112166294, LOC112166459, LOC112166614, LOC112167008, LOC112167707, LOC112168028, LOC112168430, LOC112168892, LOC112169081, LOC112169576, LOC112169890, LOC112170030, LOC112170366, LOC112171355, LOC112171673, LOC112172095, LOC112172149, LOC112172206, LOC112172302, LOC112172421, LOC112172503, LOC112172802, LOC112172955, LOC112173061, LOC112173257, LOC112173455, LOC112173536, LOC112174280, LOC112174303, LOC112174517, LOC112175102, LOC112175225, LOC112175392, LOC112176420, LOC112176810, LOC112177434, LOC112178778, LOC112178829, LOC112179001, LOC112179156, LOC112179299, LOC112179790, LOC112180007, LOC112180012, LOC112180536, LOC112182154, LOC112182259, LOC112182379, LOC112182389, LOC112182577, LOC112182765, LOC112183043, LOC112183324, LOC112186132, LOC112186817, LOC112186901, LOC112187003, LOC112187021, LOC112187112, LOC112187167, LOC112187290, LOC112187415, LOC112187448, LOC112188142, LOC112188650, LOC112188857, LOC112188876, LOC112189044, LOC112189211, LOC112189254, LOC112189770, LOC112190056, LOC112190249, LOC112190353, LOC112191309, LOC112191477, LOC112191853, LOC112192112, LOC112192189, LOC112192482, LOC112192619, LOC112193144, LOC112193193, LOC112193550, LOC112193680, LOC112194713, LOC112195285, LOC112195874, LOC112196041, LOC112196757, LOC112196935, LOC112196949, LOC112197037, LOC112197291, LOC112197313, LOC112197415, LOC112197475, LOC112197528, LOC112197558, LOC112197974, LOC112198314, LOC112199558, LOC112200222, LOC112200817, LOC112201539, LOC112201747, LOC112201806, LOC112202346, LOC112202760, LOC112203335, RchiOBHm_Chr1g0333111, RchiOBHm_Chr2g0102631, RchiOBHm_Chr3g0463911, RchiOBHm_Chr5g0024301, RchiOBHm_Chr5g0024421, RchiOBHm_Chr5g0040911, RchiOBHm_Chr5g0055331